A KEGG organism pathway
Organism: Streptomyces mobaraensis (Prokaryotes > Bacteria > Actinomycetota > Streptomyces)
Genes are placed on KEGG's reference pathway by orthology. The organism may not use every step.
Only part of this genome's gene assignments is listed here.

Interactions and regulation (reference wiring, genes placed by orthology):
bla inhibits beta-Lactam antibiotics.
beta-Lactam antibiotics inhibits J7W19_20710 [mrcA], mrdA and J7W19_08170 [ftsI].
beta-Lactam antibiotics indirectly activates J7W19_20895 [oppA] group (J7W19_20895 [oppA], J7W19_20940 [oppA], J7W19_20900 [oppB], J7W19_20945 [oppB], J7W19_20905 [oppC], J7W19_20950 [oppC], J7W19_20910 [oppD], J7W19_20955 [oppD], J7W19_20915 [oppF], J7W19_20960 [oppF]).
J7W19_20895 [oppA] group indirectly activates J7W19_00775 [nagZ]/J7W19_21670 [nagZ].

Genes:
J7W19_00775: glycoside hydrolase family 3 protein [K01207; EC 3.2.1.52]
J7W19_21670: glycoside hydrolase family 3 protein [K01207; EC 3.2.1.52]
J7W19_08170: penicillin-binding protein 2 [K03587; EC 3.4.16.4]
J7W19_20710: penicillin-binding protein [K05366; EC 2.4.99.28, 3.4.16.4]
mrdA (J7W19_10560): penicillin-binding protein 2 [K05515; EC 3.4.16.4]
mrdA (J7W19_22135): penicillin-binding protein 2 [K05515; EC 3.4.16.4]
J7W19_20915: dipeptide ABC transporter ATP-binding protein [K10823]
J7W19_20960: dipeptide ABC transporter ATP-binding protein [K10823]
J7W19_20895: ABC transporter substrate-binding protein [K15580]
J7W19_20940: ABC transporter substrate-binding protein [K15580]
J7W19_20900: ABC transporter permease [K15581]
J7W19_20945: ABC transporter permease [K15581]
J7W19_20905: ABC transporter permease [K15582]
J7W19_20950: ABC transporter permease [K15582]
J7W19_20910: ABC transporter ATP-binding protein [K15583]
J7W19_20955: ABC transporter ATP-binding protein [K15583]
bla (J7W19_30440): class A beta-lactamase [K17836; EC 3.5.2.6]

This pathway is beta-Lactam resistance - Streptomyces mobaraensis.
KEGG pathway smob01501
Class: Human Diseases > Drug resistance: antimicrobial

The beta-lactam antibiotics are the most widely used group of antibiotics, which exert their effect by interfering with the structural crosslinking of peptidoglycans in bacterial cell walls. Over the past decades, a rapid increase in the number of beta-lactam-resistant clinical isolates is observed. Bacterial resistance to beta-lactam antibiotics can be achieved by any of the following strategies: producing inactivating enzymes called beta-lactamases, altering the beta-lactam targets of penicillin-binding proteins (PBPs), reducing transport of beta-lactams into the periplasmic space via changes in porins, and using the mechanisms for exclusion of beta-lactams by way of efflux pumps. Resistance may result from intrinsic properties of organisms, through gene mutations, and through plasmid- and transposon-specified genes.
